Organism: Trichloromonas acetexigens. Proteins placed by automatic annotation (unreviewed entries).

Sub-pathway: dUMP from dCTP (dUTP route)
Step 2 of 2: dUTP diphosphatase (EC 3.6.1.23). Genes: dut (FL622_02435, A0A550JLI3)
  dUTP + H2O = dUMP + diphosphate + H(+) [RHEA:10248]

Pathway: dUMP biosynthesis (pyrimidine metabolism) in Trichloromonas acetexigens.
